Folate metabolism in Lachnoanaerobaculum saburreum F0468
Subsystem of AGORA2 Lachnoanaerobaculum saburreum F0468, a genome-scale metabolic model of Lachnoanaerobaculum saburreum F0468, version 2.01. It holds 12 reactions and 9 genes.
Reactions are grouped by the subsystem they have in other AGORA2 strains.

1. 4-amino-4-deoxychorismate synthase, EC 2.6.1.85
   chorismate + L-glutamine -> 4-amino-4-deoxychorismate + L-glutamate  (cytoplasm)
   Genes: HMPREF9970_RS05015

2. dihydrofolate synthase, EC 6.3.2.12
   ATP + Dihydropteroate + L-glutamate -> ADP + 7,8-Dihydrofolate + H+ + phosphate  (cytoplasm)
   Genes: HMPREF9970_RS08155 and HMPREF9970_RS08155

3. dihydrofolate reductase, EC 1.5.1.3
   7,8-Dihydrofolate + NADP+ <-> Folate + NADPH  (cytoplasm)
   Genes: HMPREF9970_RS11280

4. Dihydrofolate Reductase, EC 1.5.1.3
   7,8-Dihydrofolate + H+ + NADPH <-> NADP+ + 5,6,7,8-Tetrahydrofolate  (cytoplasm)
   Genes: HMPREF9970_RS11280

5. TetrahydrofolateL-glutamate gamma-ligase (ADP-forming), EC 6.3.2.17
   ATP + L-glutamate + 5,6,7,8-Tetrahydrofolate -> ADP + H+ + phosphate + Tetrahydrofolyl-[Glu](2)  (cytoplasm)
   Genes: HMPREF9970_RS08155 and HMPREF9970_RS08155

6. Formate-Tetrahydrofolate Ligase, EC 6.3.2.17
   ATP + Formate + 5,6,7,8-Tetrahydrofolate -> 10-Formyltetrahydrofolate + ADP + phosphate  (cytoplasm)
   Genes: HMPREF9970_RS11560

7. Folylpolyglutamate Synthetase (10Fthf), EC 6.3.2.17
   10-Formyltetrahydrofolate + ATP + 4 L-glutamate -> 10-formyltetrahydrofolate-[Glu](5) + ADP + 3 H2O + H+ + phosphate  (cytoplasm)
   Genes: HMPREF9970_RS08155 and HMPREF9970_RS08155

8. Methenyltetrahydrofolate Cyclohydrolase, EC 3.5.4.9
   H2O + 5,10-Methenyltetrahydrofolate <-> 10-Formyltetrahydrofolate + H+  (cytoplasm)
   Genes: HMPREF9970_RS11560 or (HMPREF9970_RS12415 and HMPREF9970_RS12415)

9. Meso-diaminopimelate D-dehydrogenase, EC 1.4.1.16
   meso-2,6-Diaminoheptanedioate + H2O + NADP+ <-> H+ + L-2-Amino-6-oxopimelate + NADPH + Ammonium  (cytoplasm)
   Genes: HMPREF9970_RS12000

10. Formiminotetrahydrofolate Cyclodeaminase (Ec 4.3.1.4), EC 3.2.1.18
   5-Formiminotetrahydrofolate + 2 H+ <-> 5,10-Methenyltetrahydrofolate + Ammonium  (cytoplasm)
   Genes: HMPREF9970_RS12420

11. Methylenetetrahydrofolate Dehydrogenase (NADP), EC 1.5.1.5
   5,10-Methylenetetrahydrofolate + NADP+ <-> 5,10-Methenyltetrahydrofolate + NADPH  (cytoplasm)
   Genes: HMPREF9970_RS12415 and HMPREF9970_RS12415

12. 5-Formethyltetrahydrofolate Cyclo-Ligase, EC 6.3.3.2
   5-formyltetrahydrofolate(2-) + ATP -> ADP + 5,10-Methenyltetrahydrofolate + phosphate  (cytoplasm)
   Genes: HMPREF9970_RS04025 or HMPREF9970_RS04020